Coenzyme metabolism > tetrapyrrol biosynthesis > uroporphyrinogen III formation
Ostreococcus lucimarinus, MapMan bin assignment (Mercator4 X4, Ensembl Plants 39)

Identifier: 7.12.2
Parent bin: Coenzyme metabolism > tetrapyrrol biosynthesis
Child terms with annotated genes: Coenzyme metabolism > tetrapyrrol biosynthesis > uroporphyrinogen III formation > porphobilinogen synthase (1); Coenzyme metabolism > tetrapyrrol biosynthesis > uroporphyrinogen III formation > porphobilinogen deaminase (1); Coenzyme metabolism > tetrapyrrol biosynthesis > uroporphyrinogen III formation > uroporphyrinogen III synthase (1)

Coenzyme metabolism > tetrapyrrol biosynthesis > uroporphyrinogen III formation > porphobilinogen synthase (1):
OSTLU_28845

Coenzyme metabolism > tetrapyrrol biosynthesis > uroporphyrinogen III formation > porphobilinogen deaminase (1):
- OSTLU_31592 (hypothetical protein)

Coenzyme metabolism > tetrapyrrol biosynthesis > uroporphyrinogen III formation > uroporphyrinogen III synthase (1):
- OSTLU_5668 (predicted protein)
